Organism: Pachyramphus minor. Proteins placed by automatic annotation (unreviewed entries).

Sub-pathway: orotate from (S)-dihydroorotate (quinone route)
Step 1 of 1: dihydroorotate dehydrogenase (quinone) (EC 1.3.5.2). Genes: Dhodh (PACMIN_R07751, A0A7K5D4Y6)
  (S)-dihydroorotate + a quinone = orotate + a quinol [RHEA:30187]

Sub-pathway: UMP from orotate
Step 2 of 2: orotidine-5'-phosphate decarboxylase (EC 4.1.1.23); orotate phosphoribosyltransferase (EC 2.4.2.10). Genes: Umps (PACMIN_R14065, A0A7K5DBG3)
  orotidine 5'-phosphate + H(+) = UMP + CO2 [RHEA:11596]
  orotidine 5'-phosphate + diphosphate = orotate + 5-phospho-alpha-D-ribose 1-diphosphate [RHEA:10380]

Pathway: UMP biosynthesis via de novo pathway (pyrimidine metabolism) in Pachyramphus minor.
